L-proline degradation into L-glutamate in Thalassococcus profundi

Class: Amino-acid degradation. Proteins placed by automatic annotation (unreviewed entries).

Sub-pathway: L-glutamate from L-proline
Step 2 of 2: L-glutamate gamma-semialdehyde dehydrogenase (EC 1.2.1.88); proline dehydrogenase (EC 1.5.5.2). Genes: DU478_13210 (A0A369TP17)
  L-glutamate 5-semialdehyde + NAD(+) + H2O = L-glutamate + NADH + 2 H(+) [RHEA:30235]
  L-proline + a quinone = (S)-1-pyrroline-5-carboxylate + a quinol + H(+) [RHEA:23784]
